Gemmobacter-aquarius (paromita98/RECONSTRUCTION-OF-GENOME-SCALE-METABOLIC-MODEL): guanine and guanosine salvage II
Organism: Paragemmobacter aquarius
19 reactions and 4 genes.

1. Adenosine ribohydrolase (rxn00927_c0), EC 3.2.2.1
   H2O + Adenosine -> Adenine + D-Ribose  (cytosol)
   Genes: NZ_CP028918_1_1884023_1884955

2. Xanthosine ribohydrolase (rxn01545_c0), EC 3.2.2.1
   H2O + Xanthosine <-> D-Ribose + XAN  (cytosol)
   Genes: NZ_CP028918_1_1884023_1884955

3. N-D-ribosylpurine ribohydrolase (rxn01683_c0), EC 3.2.2.1
   H2O + Nebularine <-> D-Ribose + Purine  (cytosol)
   Genes: NZ_CP028918_1_1884023_1884955

4. N-D-ribosylpurine ribohydrolase (rxn15319_c0), EC 3.2.2.1
   H2O + Nebularine <-> Purine + beta-D-Ribofuranose  (cytosol)
   Genes: NZ_CP028918_1_1884023_1884955

5. Adenosine ribohydrolase (rxn15162_c0), EC 3.2.2.1
   H2O + Adenosine <-> Adenine + beta-D-Ribofuranose  (cytosol)
   Genes: NZ_CP028918_1_1884023_1884955

6. AMP:diphosphate phospho-D-ribosyltransferase (rxn00139_c0), EC 2.4.2.7
   Adenine + PRPP -> PPi + H+ + AMP  (cytosol)
   Genes: NZ_CP028918_1_2395197_2395736

7. Guanosine ribohydrolase (rxn15229_c0), EC 3.2.2.1
   H2O + Guanosine <-> Guanine + beta-D-Ribofuranose  (cytosol)
   Genes: NZ_CP028918_1_1884023_1884955

8. GMP:diphosphate 5-phospho-alpha-D-ribosyltransferase (rxn00915_c0), EC 2.4.2.22
   PRPP + Guanine -> PPi + H+ + GMP  (cytosol)
   Genes: NZ_CP028918_1_1544379_1543876 or NZ_CP028918_1_2395197_2395736

9. Inosine ribohydrolase (rxn15248_c0), EC 3.2.2.1
   H2O + Inosine <-> HYXN + beta-D-Ribofuranose  (cytosol)
   Genes: NZ_CP028918_1_1884026_1884958

10. IMP:diphosphate phospho-D-ribosyltransferase (rxn00836_c0), EC 2.4.2.8
   PRPP + HYXN -> PPi + H+ + IMP  (cytosol)

11. Xanthosine ribohydrolase (rxn15307_c0), EC 3.2.2.1
   H2O + Xanthosine <-> XAN + beta-D-Ribofuranose  (cytosol)
   Genes: NZ_CP028918_1_1884023_1884955

12. XMP:pyrophosphate phosphoribosyltransferase (rxn01544_c0), EC 2.4.2.22
   PRPP + XAN -> PPi + H+ + XMP  (cytosol)
   Genes: NZ_CP028918_1_1544379_1543876

13. N-Ribosylnicotinamide ribohydrolase (rxn00942_c0), EC 3.2.2.1
   H2O + N-Ribosylnicotinamide -> H+ + D-Ribose + Nicotinamide  (cytosol)
   Genes: NZ_CP028918_1_1884023_1884955

14. Guanosine ribohydrolase (rxn01226_c0), EC 3.2.2.1
   H2O + Guanosine -> D-Ribose + Guanine  (cytosol)
   Genes: NZ_CP028918_1_1884023_1884955

15. Inosine ribohydrolase (rxn01299_c0), EC 3.2.2.1
   H2O + Inosine -> D-Ribose + HYXN  (cytosol)
   Genes: NZ_CP028918_1_1884026_1884958

16. 6-thioinosine 5'-monophosphate:diphosphate phospho-D-ribosyltransferase (rxn11765_c0), EC 2.4.2.8
   PRPP + Mercaptopurine <-> PPi + 6-Thioinosine 5'-monophosphate  (cytosol)

17. 6-methylthiopurine 5'-monophosphate ribonucleotide:diphosphate phospho-D-ribosyltransferase (rxn11766_c0), EC 2.4.2.8
   PRPP + 6-Methylmercaptopurine -> PPi + 6-Methylthioinosine-5'-monophosphate  (cytosol)

18. 6-thioguanosine monophosphate:diphosphate phospho-D-ribosyltransferase (rxn11773_c0), EC 2.4.2.8
   PRPP + Thioguanine <-> PPi + 6-Thioguanosine monophosphate  (cytosol)

19. N-ribosylnicotinamide ribohydrolase (rxn15165_c0), EC 3.2.2.1
   H2O + N-Ribosylnicotinamide -> H+ + Nicotinamide + beta-D-Ribofuranose  (cytosol)
   Genes: NZ_CP028918_1_1884023_1884955

Genes: NZ_CP028918_1_2395197_2395736, NZ_CP028918_1_1544379_1543876, NZ_CP028918_1_1884023_1884955, NZ_CP028918_1_1884026_1884958